One subsystem of EMBL GEMs Haloplasma contractile SSD 17B, a genome-scale metabolic model of Haloplasma contractile SSD 17B: 10 reactions and 9 genes.
The model file names no subsystems; reactions are grouped by the subsystem or pathway that their identifiers have in BiGG, VMH, KEGG or MetaCyc, so a group may be only a fragment of its pathway.

1. Adenylosuccinate synthase, EC 6.3.4.4
   L-Aspartate + GTP + IMP → N6-(1,2-Dicarboxyethyl)-AMP + GDP + 2 H+ + Phosphate  (cytosol)
   Genes: WP_008824853.1

2. Adenylsuccinate lyase, EC 4.3.2.2
   N6-(1,2-Dicarboxyethyl)-AMP ⇌ AMP + Fumarate  (cytosol)
   Genes: WP_008824846.1

3. Adenylosuccinate lyase, EC 4.3.2.2
   (S)-2-[5-Amino-1-(5-phospho-D-ribosyl)imidazole-4-carboxamido]succinate ⇌ 5-Amino-1-(5-Phospho-D-ribosyl)imidazole-4-carboxamide + Fumarate  (cytosol)
   Genes: WP_008824846.1

4. Phosphoribosylaminoimidazolecarboxamide formyltransferase, EC 2.1.2.3
   10-Formyltetrahydrofolate + 5-Amino-1-(5-Phospho-D-ribosyl)imidazole-4-carboxamide ⇌ 5-Formamido-1-(5-phospho-D-ribosyl)imidazole-4-carboxamide + 5,6,7,8-Tetrahydrofolate  (cytosol)
   Genes: WP_008827156.1

5. Aminoimidazole riboside kinase
   ATP + Aminoimidazole-riboside → ADP + 5-amino-1-(5-phospho-D-ribosyl)imidazole + H+  (cytosol)

6. CTP synthase (glutamine), EC 6.3.4.2
   ATP + L-Glutamine + H2O + UTP → ADP + CTP + L-Glutamate + 2 H+ + Phosphate  (cytosol)
   Genes: WP_008824858.1

7. IMP dehydrogenase, EC 1.1.1.205
   H2O + IMP + NAD+ → H+ + NADH + Xanthosine 5'-phosphate  (cytosol)
   Genes: WP_008825389.1

8. GMP synthase, EC 6.3.5.2
   ATP + L-Glutamine + H2O + Xanthosine 5'-phosphate → AMP + L-Glutamate + GMP + 2 H+ + Diphosphate  (cytosol)
   Genes: WP_008824597.1 or WP_008825388.1

9. Guanylate kinase  GMPdATP, EC 2.7.4.8
   DATP + GMP ⇌ DADP + GDP  (cytosol)
   Genes: WP_008825409.1 or WP_008826478.1

10. Phosphoribosylaminoimidazolesuccinocarboxamide synthase, EC 6.3.2.6
   5-amino-1-(5-phospho-D-ribosyl)imidazole-4-carboxylate + L-Aspartate + ATP → (S)-2-[5-Amino-1-(5-phospho-D-ribosyl)imidazole-4-carboxamido]succinate + ADP + H+ + Phosphate  (cytosol)

Genes: WP_008824846.1, WP_008824853.1, WP_008827156.1, WP_008824858.1, WP_008825409.1, WP_008826478.1, WP_008824597.1, WP_008825388.1, WP_008825389.1

Subsystem: Purine and Pyrimidine Biosynthesis